One subsystem of AGORA2 Gracilibacillus massiliensis DSM 29726, a genome-scale metabolic model of Gracilibacillus massiliensis DSM 29726, version 2.01: 4 reactions and 3 genes.
Reactions are grouped by the subsystem they have in other AGORA2 strains.

reaction | equation | compartment | EC | gene rule | PMID
Aminobutyraldehyde Dehydrogenase | 4-Aminobutanal + H2O + NAD+ => 4-Aminobutanoate + 2 H+ + NADH | cytoplasm | 1.2.1.-, 1.2.1.19, 1.2.1.3 | BN3107_RS06935 or BN3107_RS14370 | -
4-Aminobutyraldehyde:nad[c]+ oxidoreductase | 4-Aminobutanal + H2O + NADP+ <=> 4-Aminobutanoate + 2 H+ + NADPH | cytoplasm | 1.2.1.3 | BN3107_RS14370 or BN3107_RS06935 | -
Aspartate 1-Decarboxylase | L-aspartate + H+ => beta-alanine + CO2 | cytoplasm | 4.1.1.11, 4.1.1.15 | BN3107_RS10650 | -
Beta-Aminopropion Aldehyde:NAD+ Oxidoreductase | beta-Aminopropion aldehyde + H2O + NAD+ => beta-alanine + 2 H+ + NADH | cytoplasm | - | BN3107_RS06935 or BN3107_RS14370 | -

Genes: BN3107_RS06935, BN3107_RS14370, BN3107_RS10650

Subsystem: Beta-alanine metabolism